Sec pathway in Dysgonomonas HDW5A

Genome GCF_011299555.1 (Bacteroidota); 6 of 9 orthologous groups present.

- SecA, Preprotein translocase subunit SecA (COG0653): G7050_RS15815 (WP_166117199.1, 1098 aa)
- SecE, Preprotein translocase subunit SecE (COG0690): G7050_RS05015 (WP_166112068.1, 63 aa)
- SecY, Preprotein translocase subunit SecY (COG0201): G7050_RS09455 (WP_166114446.1, 441 aa)
- Srp, Signal recognition particle GTPase Srp/Ffh (COG0541): G7050_RS10205 (WP_166114831.1, 444 aa)
- FtsY, Signal recognition particle GTPase FtsY (COG0552): G7050_RS02950 (WP_166110978.1, 318 aa)
- YidC, Membrane protein insertase Oxa1/YidC/SpoIIIJ (COG0706): G7050_RS16515 (WP_166117366.1, 653 aa)
Not found in this genome: SecB (COG1952), SecG (COG1314), Oxa1 (COG1422)
